Heart development
Gallus gallus pathway, WikiPathways WP1591
This pathway was inferred from Homo sapiens pathway WP1591.gpml (WP1591_r141976) with a 89.0% conversion rate.
Classified as: smooth muscle cell neural crest derived; fibroblast; vascular associated smooth muscle cell; regulatory pathway; heart disease

This pathway has been largely adapted from an article by Deepak Srivastava, Cell. 2006 Sep 22;126(6):1037-48. In this pathway are known transcription factors, miRNAs, and regulatory proteins that impact the regional specificity of the human heart. Activating signals are indicated by arrows while inhibitory signals are indicated by T-bars. Special thanks to Kim Cordes for her assistance in revising this pathway, based on recent heart development research.

Proteins on this pathway have targeted assays available via the CPTAC Assay Portal.

Steps of the pathway (the order is not curated; it follows the arrows of the diagram):
1. NKX2-5 is linked to TBX1
2. NKX2-5 -| SMAD1 (PMID 17350578)
3. NKX2-5 -> (NKX2-5, SRF)
4. TBX1 -> FGF8
5. TBX1 -> FOXA2
6. TBX1 -> PITX2
7. TBX1 -> FGF10
8. TBX1 -| SMAD1 (PMID 19557177)
9. FOXA2 -> TBX1
10. SMAD1 -> SMAD4 (PMID 19557177)
11. (NKX2-5, SRF) -> (gga-mir-145, gga-mir-143)
12. SHH -> FOXC1
13. SHH -> FOXC2
14. FOXC1 -> TBX1
15. FOXC2 -> TBX1
16. Fibroblast is linked to MEF2C
17. (GATA4, GATA6) is linked to TBX5
18. (GATA4, GATA6) is linked to NKX2-5
19. NKX2-5 is linked to TBX5
20. BMP2 -> TBX2
21. BMP2 -> (BMPR2, BMPR1A) (PMID 17350578)
22. (BMPR2, BMPR1A) -> SMAD1
23. BMP4 -> (BMPR2, BMPR1A)
24. PTPN11 -| (NFATC4, NFATC1, NFATC2, NFATC3)
25. (NFATC4, NFATC1, NFATC2, NFATC3) -| (VEGFC, VEGFA, VEGFB)
26. NOTCH1 -| CTNNB1 (PMID 19620969)
27. CTNNB1 -| ISL1 (PMID 19620969)
28. CTNNB1 -> BHLHE40 (PMID 19620969)
29. ISL1 -> MEF2C
30. MEF2C -> SMYD1
31. SMYD1 -> HAND2
32. BHLHE40 -| SMYD1
33. GATA4 -> ERBB3 (PMID 16914500)
34. ERBB3 -> MAPK3 (PMID 16914500)
35. NKX2-5 is linked to FOXH1
36. FOXH1 -> MEF2C
37. TBX20 -| TBX2
38. TBX2 -| NKX2-5
39. NKX2-5 -> BMP10
40. NKX2-5 -> IRX4
41. NKX2-5 -> HAND1
42. TBX20 -> MEF2C
43. NOTCH1 -> HEY1
44. NOTCH1 -> HEY2
45. HEY1 -| GATA4
46. GATA4 -> MEF2C
47. GATA4 -> HAND2
48. HEY2 is linked to GATA4
49. SRF -> gga-mir-1b
50. gga-mir-1b -| HAND2

Also drawn, without a connecting line: (TBX5, MEF2C)

Gene products (44): HEY2, VEGFC, MAPK3, SMAD1, FGF8, GATA4, CTNNB1, NKX2-5, ERBB3, IRX4, PTPN11, TBX5, NOTCH1, BMPR2, TBX20, BHLHE40, MEF2C, SMYD1, BMP2, FOXC1, BMP10, gga-mir-145, FOXC2, HEY1, gga-mir-1b, ISL1, gga-mir-143, NFATC1, TBX2, VEGFA, BMPR1A, SHH, FGF10, GATA6, SRF, SMAD4, HAND2, NFATC2, TBX1, FOXA2, BMP4, PITX2, NFATC3, HAND1

Diagram labels: Day 28; Cardiac reprogramming factors; First heart field; Second heart field; Cardiac neural crest; Sternal genes; Combination of first and second heart fields (heart vales)
Notes on components:
- BHLHE40: In other species, this is BHLHB2
References:
- Cordes KR et al. (2009) miR-145 and miR-143 regulate smooth muscle cell fate and plasticity. Nature. PMID 19578358
- Ieda M et al. (2010) Direct reprogramming of fibroblasts into functional cardiomyocytes by defined factors. Cell. PMID 20691899
- Srivastava D (2006) Making or breaking the heart: from lineage determination to morphogenesis. Cell. PMID 16990131
- Prall OW et al. (2007) An Nkx2-5/Bmp2/Smad1 negative feedback loop controls heart progenitor specification and proliferation. Cell. PMID 17350578
- Rivera-Feliciano J et al. (2006) Development of heart valves requires Gata4 expression in endothelial-derived cells. Development. PMID 16914500
- Fulcoli FG et al. (2009) Tbx1 regulates the BMP-Smad1 pathway in a transcription independent manner. PLoS One. PMID 19557177
- Kwon C et al. (2009) A regulatory pathway involving Notch1/beta-catenin/Isl1 determines cardiac progenitor cell fate. Nat Cell Biol. PMID 19620969
- Danesh SM et al. (2009) BMP and BMP receptor expression during murine organogenesis. Gene Expr Patterns. PMID 19393343